Cholesterol metabolism in Achromobacter xylosoxidans ERR2221244
Subsystem of AGORA2 Achromobacter xylosoxidans ERR2221244, a genome-scale metabolic model of Achromobacter xylosoxidans ERR2221244, version 2.01. It holds 4 reactions and 3 genes.

- Dimethylallyl diphosphate + Isopentenyl diphosphate → Geranyl diphosphate + Diphosphate in the cytosol. Dimethylallyltranstransferase (EC 2.5.1.1), encoded by ERR2221244.contigs.RAST.CDS.4179 and unknown genes and ERR2221244.contigs.RAST.CDS.2766. Rhea 22411; KEGG R01658; MetaNetX MNXR97512.
- Geranyl diphosphate + Isopentenyl diphosphate → Farnesyl diphosphate + Diphosphate in the cytosol. Geranyltranstransferase (EC 2.5.1.10), encoded by ERR2221244.contigs.RAST.CDS.4179 and ERR2221244.contigs.RAST.CDS.2766 and unknown genes. Rhea 19364; KEGG R02003; MetaNetX MNXR99634.
- Farnesyl diphosphate + Isopentenyl diphosphate → 2-trans,6-trans,10-trans-geranylgeranyl diphosphate(3-) + Diphosphate in the cytosol. Farnesyltranstransferase (EC 2.5.1.29), encoded by ERR2221244.contigs.RAST.CDS.2766. MetaNetX MNXR55435.
- Farnesyl diphosphate + Isopentenyl diphosphate → Diphosphate + trans,trans,cis-Geranylgeranyl diphosphate in the cytosol. Farnesyltranstransferase (Trans, Trans, Cis-Geranylgeranyl Diphosphate-Generating) (EC 2.5.1.-), encoded by ERR2221244.contigs.RAST.CDS.1630. MetaNetX MNXR99666.